Organism: Saccharum spontaneum
Source: MapMan bin assignment (PLAZA 5.0)

Genes assigned to this bin (3):
- Sspon.05G0002200-1A
- Sspon.05G0002200-2B
- Sspon.05G0002200-3D

MapMan bin: RNA processing > mRNA silencing > miRNA pathway > miRNA nuclease (SDN1)
Identifier: 16.9.2.6
Parent bin: RNA processing > mRNA silencing > miRNA pathway
